# Kat8
Organism: Mus musculus (translated from human by orthology)
Modification: acetylation
Protein name: Histone acetyltransferase KAT8

Substrates and sites (the sources may list a subunit or partner of the modifying enzyme):
1. H4c1; H4c2; H4c3; H4c4; H4c6; H4c8; H4c9; H4c11; H4c12; Hist1h4m; H4c14; H4c16: Lys9 [SIGNOR; PMID 20018852]; Lys17 [SIGNOR; PMID 16227571, 20018852]